Protein glycosylation in Fusarium denticulatum

Class: Protein modification. Proteins placed by automatic annotation (unreviewed entries).

Member: UDP-N-acetylglucosamine--dolichyl-phosphate N-acetylglucosaminephosphotransferase (EC 2.7.8.15). Genes: FDENT_2678 (A0A8H5XFH4)
  a di-trans,poly-cis-dolichyl phosphate + UDP-N-acetyl-alpha-D-glucosamine = an N-acetyl-alpha-D-glucosaminyl-diphospho-di-trans,poly-cis-dolichol + UMP [RHEA:13289]
Member: dolichyldiphosphatase (EC 3.6.1.43). Genes: FDENT_10029 (A0A8H5TRU8)
  a di-trans,poly-cis-dolichyl diphosphate + H2O = a di-trans,poly-cis-dolichyl phosphate + phosphate + H(+) [RHEA:14385]
Member: dolichyl-phosphate-mannose--protein mannosyltransferase (EC 2.4.1.109). Genes: FDENT_4865 (A0A8H5UJT2), FDENT_2826 (A0A8H5XF71)
  a di-trans,poly-cis-dolichyl beta-D-mannosyl phosphate + L-seryl-[protein] = 3-O-(alpha-D-mannosyl)-L-seryl-[protein] + a di-trans,poly-cis-dolichyl phosphate + H(+) [RHEA:17377]
  a di-trans,poly-cis-dolichyl beta-D-mannosyl phosphate + L-threonyl-[protein] = 3-O-(alpha-D-mannosyl)-L-threonyl-[protein] + a di-trans,poly-cis-dolichyl phosphate + H(+) [RHEA:53396]
Member: dolichyl-phosphate beta-D-mannosyltransferase (EC 2.4.1.83). Genes: FDENT_333 (A0A8H6CX82)
  a di-trans,poly-cis-dolichyl phosphate + GDP-alpha-D-mannose = a di-trans,poly-cis-dolichyl beta-D-mannosyl phosphate + GDP [RHEA:21184]
Member: dolichyl-diphosphooligosaccharide--protein glycotransferase (EC 2.4.99.18). Genes: FDENT_12956 (A0A8H5WNC4)
  a di-trans,poly-cis-dolichyl diphosphooligosaccharide + L-asparaginyl-[protein] = N(4)-(oligosaccharide-(1->4)-N-acetyl-beta-D-glucosaminyl-(1->4)-N-acetyl-beta-D-glucosaminyl)-L-asparaginyl-[protein] + a di-trans,poly-cis-dolichyl diphosphate + H(+) [RHEA:22980]
Member: GDP-Man:Man2GlcNAc2-PP-dolichol alpha-1,6-mannosyltransferase (EC 2.4.1.257); GDP-Man:Man1GlcNAc2-PP-dolichol alpha-1,3-mannosyltransferase (EC 2.4.1.132). Genes: FDENT_5961 (A0A8H5U917)
  an alpha-D-Man-(1->3)-beta-D-Man-(1->4)-beta-D-GlcNAc-(1->4)-alpha-D-GlcNAc-diphospho-di-trans,poly-cis-dolichol + GDP-alpha-D-mannose = an alpha-D-Man-(1->3)-[alpha-D-Man-(1->6)]-beta-D-Man-(1->4)-beta-D-GlcNAc-(1->4)-alpha-D-GlcNAc-diphospho-di-trans,poly-cis-dolichol + GDP + H(+) [RHEA:29519]
  a beta-D-Man-(1->4)-beta-D-GlcNAc-(1->4)-alpha-D-GlcNAc-diphospho-di-trans,poly-cis-dolichol + GDP-alpha-D-mannose = an alpha-D-Man-(1->3)-beta-D-Man-(1->4)-beta-D-GlcNAc-(1->4)-alpha-D-GlcNAc-diphospho-di-trans,poly-cis-dolichol + GDP + H(+) [RHEA:29515]
Member: GDP-Man:Man3GlcNAc2-PP-dolichol alpha-1,2-mannosyltransferase (EC 2.4.1.131). Genes: FDENT_3349 (A0A8H6CTC5)
  an alpha-D-Man-(1->3)-[alpha-D-Man-(1->6)]-beta-D-Man-(1->4)-beta-D-GlcNAc-(1->4)-alpha-D-GlcNAc-diphospho-di-trans,poly-cis-dolichol + 2 GDP-alpha-D-mannose = an alpha-D-Man-(1->2)-alpha-D-Man-(1->2)-alpha-D-Man-(1->3)-[alpha-D-Man-(1->6)]-beta-D-Man-(1->4)-beta-D-GlcNAc-(1->4)-alpha-D-GlcNAc-diphospho-di-trans,poly-cis-dolichol + 2 GDP + 2 H(+) [RHEA:29523]
Member: dolichyl-P-Man:Man5GlcNAc2-PP-dolichol alpha-1,3-mannosyltransferase (EC 2.4.1.258). Genes: FDENT_9331 (A0A8H5TX34)
  an alpha-D-Man-(1->2)-alpha-D-Man-(1->2)-alpha-D-Man-(1->3)-[alpha-D-Man-(1->6)]-beta-D-Man-(1->4)-beta-D-GlcNAc-(1->4)-alpha-D-GlcNAc-diphospho-di-trans,poly-cis-dolichol + a di-trans,poly-cis-dolichyl beta-D-mannosyl phosphate = an alpha-D-Man-(1->2)-alpha-D-Man-(1->2)-alpha-D-Man-(1->3)-[alpha-D-Man-(1->3)-alpha-D-Man-(1->6)]-beta-D-Man-(1->4)-beta-D-GlcNAc-(1->4)-alpha-D-GlcNAc-diphospho-di-trans,poly-cis-dolichol + a di-trans,poly-cis-dolichyl phosphate + H(+) [RHEA:29527]
Member: dolichyl-P-Man:Man7GlcNAc2-PP-dolichol alpha-1,6-mannosyltransferase (EC 2.4.1.260). Genes: FDENT_7444 (A0A8H5U874)
  an alpha-D-Man-(1->2)-alpha-D-Man-(1->2)-alpha-D-Man-(1->3)-[alpha-D-Man-(1->2)-alpha-D-Man-(1->3)-alpha-D-Man-(1->6)]-beta-D-Man-(1->4)-beta-D-GlcNAc-(1->4)-alpha-D-GlcNAc-diphospho-di-trans,poly-cis-dolichol + a di-trans,poly-cis-dolichyl beta-D-mannosyl phosphate = an alpha-D-Man-(1->2)-alpha-D-Man-(1->2)-alpha-D-Man-(1->3)-[alpha-D-Man-(1->2)-alpha-D-Man-(1->3)-[alpha-D-Man-(1->6)]-alpha-D-Man-(1->6)]-beta-D-Man-(1->4)-beta-D-GlcNAc-(1->4)-alpha-D-GlcNAc-diphospho-di-trans,poly-cis-dolichol + a di-trans,poly-cis-dolichyl phosphate + H(+) [RHEA:29535]
Member: dolichyl-P-Glc:Glc2Man9GlcNAc2-PP-dolichol alpha-1,2-glucosyltransferase (EC 2.4.1.256). Genes: FDENT_9317 (A0A8H5TXQ4)
  an alpha-D-Glc-(1->3)-alpha-D-Glc-(1->3)-alpha-D-Man-(1->2)-alpha-D-Man-(1->2)-alpha-D-Man-(1->3)-[alpha-D-Man-(1->2)-alpha-D-Man-(1->3)-[alpha-D-Man-(1->2)-alpha-D-Man-(1->6)]-alpha-D-Man-(1->6)]-beta-D-Man-(1->4)-beta-D-GlcNAc-(1->4)-alpha-D-GlcNAc-diphospho-di-trans,poly-cis-dolichol + a di-trans,poly-cis-dolichyl beta-D-glucosyl phosphate = a alpha-D-Glc-(1->2)-alpha-D-Glc-(1->3)-alpha-D-Glc-(1->3)-alpha-D-Man-(1->2)-alpha-D-Man-(1->2)-alpha-D-Man-(1->3)-[alpha-D-Man-(1->2)-alpha-D-Man-(1->3)-[alpha-D-Man-(1->2)-alpha-D-Man-(1->6)]-alpha-D-Man-(1->6)]-beta-D-Man-(1->4)-beta-D-GlcNAc-(1->4)-alpha-D-GlcNAc-diphospho-di-trans,poly-cis-dolichol + a di-trans,poly-cis-dolichyl phosphate + H(+) [RHEA:29543]
Member: dolichyl-P-Glc:Glc1Man9GlcNAc2-PP-dolichol alpha-1,3-glucosyltransferase (EC 2.4.1.265). Genes: FDENT_10572 (A0A8H5TPY9)
  an alpha-D-Glc-(1->3)-alpha-D-Man-(1->2)-alpha-D-Man-(1->2)-alpha-D-Man-(1->3)-[alpha-D-Man-(1->2)-alpha-D-Man-(1->3)-[alpha-D-Man-(1->2)-alpha-D-Man-(1->6)]-alpha-D-Man-(1->6)]-beta-D-Man-(1->4)-beta-D-GlcNAc-(1->4)-alpha-D-GlcNAc-diphospho-di-trans,poly-cis-dolichol + a di-trans,poly-cis-dolichyl beta-D-glucosyl phosphate = an alpha-D-Glc-(1->3)-alpha-D-Glc-(1->3)-alpha-D-Man-(1->2)-alpha-D-Man-(1->2)-alpha-D-Man-(1->3)-[alpha-D-Man-(1->2)-alpha-D-Man-(1->3)-[alpha-D-Man-(1->2)-alpha-D-Man-(1->6)]-alpha-D-Man-(1->6)]-beta-D-Man-(1->4)-beta-D-GlcNAc-(1->4)-alpha-D-GlcNAc-diphospho-di-trans,poly-cis-dolichol + a di-trans,poly-cis-dolichyl phosphate + H(+) [RHEA:31307]
Member: ditrans,polycis-polyprenyl diphosphate synthase [(2E,6E)-farnesyl diphosphate specific] (EC 2.5.1.87). Genes: FDENT_13388 (A0A8H5T3B2)
  n isopentenyl diphosphate + (2E,6E)-farnesyl diphosphate = a di-trans,poly-cis-polyprenyl diphosphate + n diphosphate [RHEA:53008]
Member: dolichyl-phosphate-mannose--protein mannosyltransferase (EC 2.4.1.109). Genes: FDENT_128 (A0A8H5XLY3)
  a di-trans,poly-cis-dolichyl beta-D-mannosyl phosphate + L-threonyl-[protein] = 3-O-(alpha-D-mannosyl)-L-threonyl-[protein] + a di-trans,poly-cis-dolichyl phosphate + H(+) [RHEA:53396]
  a di-trans,poly-cis-dolichyl beta-D-mannosyl phosphate + L-seryl-[protein] = 3-O-(alpha-D-mannosyl)-L-seryl-[protein] + a di-trans,poly-cis-dolichyl phosphate + H(+) [RHEA:17377]
Member: mannosyl-oligosaccharide 1,2-alpha-mannosidase (EC 3.2.1.113). Genes: FDENT_2417 (A0A8H5XFZ4)
  N(4)-(alpha-D-Man-(1->2)-alpha-D-Man-(1->2)-alpha-D-Man-(1->3)-[alpha-D-Man-(1->2)-alpha-D-Man-(1->3)-[alpha-D-Man-(1->2)-alpha-D-Man-(1->6)]-alpha-D-Man-(1->6)]-beta-D-Man-(1->4)-beta-D-GlcNAc-(1->4)-beta-D-GlcNAc)-L-asparaginyl-[protein] (N-glucan mannose isomer 9A1,2,3B1,2,3) + 4 H2O = N(4)-(alpha-D-Man-(1->3)-[alpha-D-Man-(1->3)-[alpha-D-Man-(1->6)]-alpha-D-Man-(1->6)]-beta-D-Man-(1->4)-beta-D-GlcNAc-(1->4)-beta-D-GlcNAc)-L-asparaginyl-[protein] (N-glucan mannose isomer 5A1,2) + 4 beta-D-mannose [RHEA:56008]
  N(4)-(alpha-D-Man-(1->2)-alpha-D-Man-(1->2)-alpha-D-Man-(1->3)-[alpha-D-Man-(1->3)-[alpha-D-Man-(1->2)-alpha-D-Man-(1->6)]-alpha-D-Man-(1->6)]-beta-D-Man-(1->4)-beta-D-GlcNAc-(1->4)-beta-D-GlcNAc)-L-asparaginyl-[protein] (N-glucan mannose isomer 8A1,2,3B1,3) + 3 H2O = N(4)-(alpha-D-Man-(1->3)-[alpha-D-Man-(1->3)-[alpha-D-Man-(1->6)]-alpha-D-Man-(1->6)]-beta-D-Man-(1->4)-beta-D-GlcNAc-(1->4)-beta-D-GlcNAc)-L-asparaginyl-[protein] (N-glucan mannose isomer 5A1,2) + 3 beta-D-mannose [RHEA:56028]
Member: mannosyl-oligosaccharide 1,2-alpha-mannosidase (EC 3.2.1.113). Genes: FDENT_11639 (A0A8H5TGD6), FDENT_4861 (A0A8H5UDI2)
  N(4)-(alpha-D-Man-(1->2)-alpha-D-Man-(1->2)-alpha-D-Man-(1->3)-[alpha-D-Man-(1->3)-[alpha-D-Man-(1->2)-alpha-D-Man-(1->6)]-alpha-D-Man-(1->6)]-beta-D-Man-(1->4)-beta-D-GlcNAc-(1->4)-beta-D-GlcNAc)-L-asparaginyl-[protein] (N-glucan mannose isomer 8A1,2,3B1,3) + 3 H2O = N(4)-(alpha-D-Man-(1->3)-[alpha-D-Man-(1->3)-[alpha-D-Man-(1->6)]-alpha-D-Man-(1->6)]-beta-D-Man-(1->4)-beta-D-GlcNAc-(1->4)-beta-D-GlcNAc)-L-asparaginyl-[protein] (N-glucan mannose isomer 5A1,2) + 3 beta-D-mannose [RHEA:56028]
  N(4)-(alpha-D-Man-(1->2)-alpha-D-Man-(1->2)-alpha-D-Man-(1->3)-[alpha-D-Man-(1->2)-alpha-D-Man-(1->3)-[alpha-D-Man-(1->2)-alpha-D-Man-(1->6)]-alpha-D-Man-(1->6)]-beta-D-Man-(1->4)-beta-D-GlcNAc-(1->4)-beta-D-GlcNAc)-L-asparaginyl-[protein] (N-glucan mannose isomer 9A1,2,3B1,2,3) + 4 H2O = N(4)-(alpha-D-Man-(1->3)-[alpha-D-Man-(1->3)-[alpha-D-Man-(1->6)]-alpha-D-Man-(1->6)]-beta-D-Man-(1->4)-beta-D-GlcNAc-(1->4)-beta-D-GlcNAc)-L-asparaginyl-[protein] (N-glucan mannose isomer 5A1,2) + 4 beta-D-mannose [RHEA:56008]
Member: polyprenal reductase (EC 1.3.1.94). Genes: FDENT_2860 (A0A8H5XF73)
  a di-trans,poly-cis-dolichal + NADP(+) = a di-trans,poly-cis-polyprenal + NADPH + H(+) [RHEA:80727]
Other members. Genes: FDENT_12330 (A0A8H5T8E2), FDENT_11347 (A0A8H5TIX2), FDENT_8656 (A0A8H5U299), FDENT_7334 (A0A8H5U6W3), FDENT_7721 (A0A8H5U7V2), FDENT_6210 (A0A8H5UAA2), FDENT_6471 (A0A8H5UBV7), FDENT_3711 (A0A8H5UMZ8), FDENT_4032 (A0A8H5UPM6), FDENT_12668 (A0A8H5WNF7), FDENT_8014 (A0A8H5WZP1), FDENT_5624 (A0A8H5X4C3), FDENT_7597 (A0A8H5X4Y3), FDENT_6430 (A0A8H5X8M9), FDENT_4217 (A0A8H5XAD1), FDENT_2028 (A0A8H6CVD2)
